Glycosylphosphatidylinositol-anchor biosynthesis in Opisthorchis felineus

Class: Glycolipid biosynthesis. Proteins placed by automatic annotation (unreviewed entries).

Other members. Genes: CRM22_009500 (A0A4S2L6Q6), CRM22_008208 (A0A4S2LCU0), CRM22_008010 (A0A4S2LD59), CRM22_007755 (A0A4S2LE88), CRM22_006847 (A0A4S2LIT1), CRM22_006684 (A0A4S2LJP9), CRM22_007423 (A0A4S2LMU9), CRM22_005585 (A0A4S2LQG6), CRM22_002890 (A0A4S2M3W3), CRM22_001961 (A0A4S2M8J8), CRM22_000862 (A0A4S2MD70), CRM22_001121 (A0A4S2MI37), CRM22_010809 (A0A4V3SAU9), CRM22_008475 (A0A4V3SDG3), CRM22_004485 (A0A4V3SFD0)
